Gut microbiome atlas model msp_1310: Starch and sucrose metabolism
Organism: unclassified Flavonifractor (metagenomic species pangenome msp_1310)
10 reactions.
The model file names no subsystems; reactions are grouped by the subsystem or pathway that their identifiers have in BiGG, VMH, KEGG or MetaCyc, so a group may be only a fragment of its pathway.

1. beta-D-Glucoside glucohydrolase (rxn00020), EC 3.2.1.21
   H2O + CELB -> 2 beta-D-Glucose  (cytosol)

2. 1,4-beta-D-Glucan glucohydrolase (rxn00222), EC 3.2.1.74, 3.2.1.21
   H2O + CELB -> 2 D-Glucose  (cytosol)

3. Amylomaltase (maltotriose) (rxn08126), EC 2.4.1.25
   Maltose + Amylotriose <-> D-Glucose + Maltotetraose  (cytosol)

4. Amylomaltase (maltotetraose) (rxn08127), EC 2.4.1.25
   Maltose + Maltotetraose <-> D-Glucose + Maltopentaose  (cytosol)

5. Amylomaltase (maltopentaose) (rxn08128), EC 2.4.1.25
   Maltose + Maltopentaose <-> D-Glucose + Maltohexaose  (cytosol)

6. 1,4-alpha-D-Glucan:orthophosphate alpha-D-glucosyltransferase (rxn06096), EC 2.4.1.1
   Phosphate + H+ + Starch <-> Glucose-1-phosphate + Amylose  (cytosol)

7. ATP:alpha-D-glucose-1-phosphate adenyltransferase (rxn00695), EC 2.7.7.27
   ATP + Glucose-1-phosphate <-> PPi + ADPglucose  (cytosol)

8. Cyclomaltodextrin dextrin-hydrolase (decyclizing) (rxn06316), EC 3.2.1.54
   H2O + Cyclomaltodextrin -> Maltodextrin  (cytosol)

9. D-Glucoside glucohydrolase (rxn06403), EC 3.2.1.21
   H2O + D-Glucoside -> D-Glucose + ROH  (cytosol)

10. 1,4-alpha-D-Glucan maltohydrolase (rxn06097), EC 3.2.1.2
   Starch -> 4 D-Glucose + Maltose  (cytosol)